Pathway: Arginine and proline metabolism - Phytohabitans suffuscus
KEGG pathway psuu00330
Organism: Phytohabitans suffuscus (Prokaryotes > Bacteria > Actinomycetota > Phytohabitans)
Projected from a reference pathway through KEGG orthologs, so not all of it need apply to this organism.
Class: Metabolism > Amino acid metabolism

## Proline metabolism (module M00972, complete in this genome)
Step 1: L-Ornithine <=> L-Glutamate 5-semialdehyde. L-Ornithine + 2-Oxoglutarate <=> L-Glutamate 5-semialdehyde + L-Glutamate (R00667, EC 2.6.1.13). Catalysed by ornithine--oxo-acid transaminase: rocD (Psuf_044460).
Step 2: L-Glutamate 5-semialdehyde <=> (S)-1-Pyrroline-5-carboxylate. L-Glutamate 5-semialdehyde <=> (S)-1-Pyrroline-5-carboxylate + H2O (R03314). Non-enzymatic.
Step 3: (S)-1-Pyrroline-5-carboxylate <=> L-Proline. L-Proline + NAD+ <=> (S)-1-Pyrroline-5-carboxylate + NADH + H+ (R01248, EC 1.5.1.2). Catalysed by pyrroline-5-carboxylate reductase: proC (Psuf_012600). Alternatively: L-Proline + NADP+ <=> (S)-1-Pyrroline-5-carboxylate + NADPH + H+ (R01251, EC 1.5.1.2). Catalysed by pyrroline-5-carboxylate reductase: proC.
Step 4: L-Proline => (S)-1-Pyrroline-5-carboxylate. L-Proline + Quinone <=> (S)-1-Pyrroline-5-carboxylate + Hydroquinone (R01253, EC 1.5.5.2). Catalysed by proline dehydrogenase: putA_2 (Psuf_027690).

## Proline biosynthesis, glutamate => proline (module M00015, complete in this genome)
Step 1: L-Glutamate => L-Glutamyl 5-phosphate. ATP + L-Glutamate <=> ADP + L-Glutamyl 5-phosphate (R00239, EC 2.7.2.11). Catalysed by glutamate 5-kinase: proB (Psuf_039880).
Step 2: L-Glutamyl 5-phosphate => L-Glutamate 5-semialdehyde. L-Glutamate 5-semialdehyde + Orthophosphate + NADP+ <=> L-Glutamyl 5-phosphate + NADPH + H+ (R03313, EC 1.2.1.41). Catalysed by glutamate-5-semialdehyde dehydrogenase: proA (Psuf_039890).
Step 3: L-Glutamate 5-semialdehyde <=> (S)-1-Pyrroline-5-carboxylate. L-Glutamate 5-semialdehyde <=> (S)-1-Pyrroline-5-carboxylate + H2O (R03314). Non-enzymatic.
Step 4: (S)-1-Pyrroline-5-carboxylate <=> L-Proline. Reaction R01251 (proC), as in step 3 of module M00972.

## Polyamine biosynthesis, arginine => agmatine => putrescine => spermidine (module M00133, partly present)
Step 1: L-Arginine => Agmatine. Reaction R00566. No gene is listed for this step.
Step 2: Agmatine => Putrescine. Agmatine + H2O <=> Putrescine + Urea (R01157, EC 3.5.3.11). Catalysed by agmatinase: Psuf_023810.
Step 3: New starting compound: S-Adenosyl-L-methionine => S-Adenosylmethioninamine. Reaction R00178. No gene is listed for this step.
Step 4: S-Adenosylmethioninamine + Putrescine => Spermidine. S-Adenosylmethioninamine + Putrescine <=> 5'-Methylthioadenosine + Spermidine (R01920, EC 2.5.1.16). Catalysed by spermidine synthase: speE1 (Psuf_075710).

## GABA biosynthesis, eukaryotes, putrescine => GABA (module M00135, partly present)
Step 1: Putrescine => N-Acetylputrescine. Reaction R01156. No gene is listed for this step.
Step 2: N-Acetylputrescine => N4-Acetylaminobutanal. N-Acetylputrescine + H2O + Oxygen <=> N4-Acetylaminobutanal + Ammonia + Hydrogen peroxide (R04025, EC 1.4.3.4). Catalysed by monoamine oxidase: Psuf_009390.
Step 3: N4-Acetylaminobutanal => 4-Acetamidobutanoate. N4-Acetylaminobutanal + NAD+ + H2O <=> 4-Acetamidobutanoate + NADH + H+ (R05050, EC 1.2.1.3). Catalysed by aldehyde dehydrogenase (NAD+): Psuf_004050, Psuf_023670, Psuf_025850.
Step 4: 4-Acetamidobutanoate => 4-Aminobutanoate. Reaction R01987. No gene is listed for this step.

## Further reactions
- Guanidinoacetate => Creatine. S-Adenosyl-L-methionine + Guanidinoacetate <=> S-Adenosyl-L-homocysteine + Creatine (R01883, EC 2.1.1.2). Catalysed by guanidinoacetate N-methyltransferase: Psuf_016690.
- L-Glutamate 5-semialdehyde => L-Glutamate. L-Glutamate 5-semialdehyde + NADP+ + H2O <=> L-Glutamate + NADPH + H+ (R13148, EC 1.2.1.88). Catalysed by 1-pyrroline-5-carboxylate dehydrogenase: putA_1 (Psuf_023280).
- L-Arginine => L-Ornithine. L-Arginine + 2 H2O <=> L-Ornithine + CO2 + 2 Ammonia (R13308, EC 3.5.3.27). Catalysed by arginine dihydrolase: Psuf_044470, Psuf_033090.
- N(omega)-Hydroxyarginine => Nitric oxide. 2 N(omega)-Hydroxyarginine + Reduced flavodoxin + 2 Oxygen <=> 2 L-Citrulline + 2 Nitric oxide + Oxidized flavodoxin + 2 H2O (R11713, EC 1.14.14.47). Catalysed by nitric-oxide synthase, bacterial: nos (Psuf_019840).
- 4-Guanidinobutanamide => 4-Guanidinobutanoate. 4-Guanidinobutanamide + H2O <=> 4-Guanidinobutanoate + Ammonia (R03180, EC 3.5.1.4). Catalysed by amidase: Psuf_046500, Psuf_069510, Psuf_069520, Psuf_004120, Psuf_015250, amiB2 (Psuf_024340).
- L-Arginine => N(omega)-Hydroxyarginine. 2 L-Arginine + 2 Reduced flavodoxin + 2 Oxygen <=> 2 N(omega)-Hydroxyarginine + 2 Oxidized flavodoxin + 2 H2O (R11712, EC 1.14.14.47). Catalysed by nitric-oxide synthase, bacterial: nos.
- 4-Aminobutyraldehyde => 4-Aminobutanoate. 4-Aminobutyraldehyde + NADP+ + H2O <=> 4-Aminobutanoate + NADPH + H+ (R01986, EC 1.2.1.3). Catalysed by aldehyde dehydrogenase (NAD+): Psuf_004050, Psuf_023670, Psuf_025850.
- 4-Aminobutyraldehyde => 4-Aminobutanoate. 4-Aminobutyraldehyde + NAD+ + H2O <=> 4-Aminobutanoate + NADH + H+ (R02549, EC 1.2.1.3). Catalysed by aldehyde dehydrogenase (NAD+): Psuf_004050, Psuf_023670, Psuf_025850.
- Creatinine <=> Creatine. Creatinine + H2O <=> Creatine (R01884, EC 3.5.2.10). Catalysed by creatinine amidohydrolase: Psuf_072680.
- N-Methylhydantoin <=> N-Carbamoylsarcosine. ATP + N-Methylhydantoin + 2 H2O <=> ADP + Orthophosphate + N-Carbamoylsarcosine (R03187, EC 3.5.2.14). Catalysed by N-methylhydantoinase A: Psuf_069240, Psuf_072290, Psuf_018330; N-methylhydantoinase B: Psuf_069250, Psuf_082510, hyuB (Psuf_018340).
- L-Glutamate 5-semialdehyde => L-Glutamate. L-Glutamate 5-semialdehyde + NAD+ + H2O <=> L-Glutamate + NADH + H+ (R00245, EC 1.2.1.88). Catalysed by 1-pyrroline-5-carboxylate dehydrogenase: putA_1.
- (S)-1-Pyrroline-5-carboxylate => L-Glutamate. (S)-1-Pyrroline-5-carboxylate + NAD+ + 2 H2O <=> L-Glutamate + NADH + H+ (R00707, EC 1.2.1.88). Catalysed by 1-pyrroline-5-carboxylate dehydrogenase: putA_1.
- L-1-Pyrroline-3-hydroxy-5-carboxylate => Hydroxyproline. Hydroxyproline + NAD+ <=> L-1-Pyrroline-3-hydroxy-5-carboxylate + NADH + H+ (R03291, EC 1.5.1.2). Catalysed by pyrroline-5-carboxylate reductase: proC.
- L-1-Pyrroline-3-hydroxy-5-carboxylate => Hydroxyproline. Hydroxyproline + NADP+ <=> L-1-Pyrroline-3-hydroxy-5-carboxylate + NADPH + H+ (R03293, EC 1.5.1.2). Catalysed by pyrroline-5-carboxylate reductase: proC.
- L-4-Hydroxyglutamate semialdehyde => L-erythro-4-Hydroxyglutamate. L-erythro-4-Hydroxyglutamate + NADH + H+ <=> L-4-Hydroxyglutamate semialdehyde + NAD+ + H2O (R05051, EC 1.2.1.88). Catalysed by 1-pyrroline-5-carboxylate dehydrogenase: putA_1.
- L-erythro-4-Hydroxyglutamate => (4R)-4-Hydroxy-2-oxoglutarate. L-erythro-4-Hydroxyglutamate + 2-Oxoglutarate <=> (4R)-4-Hydroxy-2-oxoglutarate + L-Glutamate (R05052, EC 2.6.1.1). Catalysed by aspartate aminotransferase: Psuf_069230.
- L-1-Pyrroline-3-hydroxy-5-carboxylate => L-erythro-4-Hydroxyglutamate. L-1-Pyrroline-3-hydroxy-5-carboxylate + NAD+ + 2 H2O <=> L-erythro-4-Hydroxyglutamate + NADH + H+ (R04444, EC 1.2.1.88). Catalysed by 1-pyrroline-5-carboxylate dehydrogenase: putA_1.
- L-1-Pyrroline-3-hydroxy-5-carboxylate => L-erythro-4-Hydroxyglutamate. L-1-Pyrroline-3-hydroxy-5-carboxylate + NADP+ + 2 H2O <=> L-erythro-4-Hydroxyglutamate + NADPH + H+ (R04445, EC 1.2.1.88). Catalysed by 1-pyrroline-5-carboxylate dehydrogenase: putA_1.
- L-Proline <=> D-Proline (R01255, EC 5.1.1.4). Catalysed by proline racemase: Psuf_015450.
- D-Proline => 1-Pyrroline-2-carboxylate. D-Proline + Oxygen <=> 1-Pyrroline-2-carboxylate + Hydrogen peroxide (R02894, EC 1.4.3.3). Catalysed by D-amino-acid oxidase: Psuf_039050, Psuf_006270.
- Peptide => L-Proline. Peptide + H2O <=> L-Proline + Peptide (R00135, EC 3.4.11.5). Catalysed by proline iminopeptidase: pip (Psuf_079310).

## Modules complete in this genome
- Proline biosynthesis, glutamate => proline (M00015)
- Proline degradation, proline => glutamate (M00970)
- Proline metabolism (M00972)
